# Folate biosynthesis - Megamonas funiformis
KEGG pathway mfun00790
Organism: Megamonas funiformis (Prokaryotes > Bacteria > other Bacillota > Megamonas)
The steps and any description are KEGG's general ones. This genome's genes are matched to them by orthology.
Class: Metabolism > Metabolism of cofactors and vitamins

PreQ1 biosynthesis, GTP => 7-Aminomethyl-7-deazaguanine (module M00988, complete in this genome)
1) GTP => Formamidopyrimidine nucleoside triphosphate. GTP + H2O <=> Formamidopyrimidine nucleoside triphosphate (R00428, EC 3.5.4.16). Catalysed by GTP cyclohydrolase IB: GXM21_05345.
2) Formamidopyrimidine nucleoside triphosphate => 2,5-Diaminopyrimidine nucleoside triphosphate. Formamidopyrimidine nucleoside triphosphate + H2O <=> 2,5-Diaminopyrimidine nucleoside triphosphate + Formate (R05046, EC 3.5.4.16). Catalysed by GTP cyclohydrolase IB: GXM21_05345.
3) 2,5-Diaminopyrimidine nucleoside triphosphate <=> 2,5-Diamino-6-(5'-triphosphoryl-3',4'-trihydroxy-2'-oxopentyl)-amino-4-oxopyrimidine (R05048, EC 3.5.4.16). Catalysed by GTP cyclohydrolase IB: GXM21_05345.
4) 2,5-Diamino-6-(5'-triphosphoryl-3',4'-trihydroxy-2'-oxopentyl)-amino-4-oxopyrimidine => 7,8-Dihydroneopterin 3'-triphosphate. 7,8-Dihydroneopterin 3'-triphosphate + H2O <=> 2,5-Diamino-6-(5'-triphosphoryl-3',4'-trihydroxy-2'-oxopentyl)-amino-4-oxopyrimidine (R04639, EC 3.5.4.16). Catalysed by GTP cyclohydrolase IB: GXM21_05345.
5) 7,8-Dihydroneopterin 3'-triphosphate => 6-Carboxy-5,6,7,8-tetrahydropterin. 7,8-Dihydroneopterin 3'-triphosphate + H2O <=> 6-Carboxy-5,6,7,8-tetrahydropterin + Acetaldehyde + Triphosphate (R09959, EC 4.1.2.50). Catalysed by 6-pyruvoyltetrahydropterin/6-carboxytetrahydropterin synthase: queD (GXM21_09240).
6) 6-Carboxy-5,6,7,8-tetrahydropterin => 7-Carboxy-7-carbaguanine. 6-Carboxy-5,6,7,8-tetrahydropterin <=> 7-Carboxy-7-carbaguanine + Ammonia (R10002, EC 4.3.99.3). Catalysed by 7-carboxy-7-deazaguanine synthase: GXM21_09235.
7) 7-Carboxy-7-carbaguanine => 7-Cyano-7-carbaguanine. 2 ATP + Ammonia + 7-Carboxy-7-carbaguanine <=> 2 AMP + 2 Diphosphate + 7-Cyano-7-carbaguanine (R09978, EC 6.3.4.20). Catalysed by 7-cyano-7-deazaguanine synthase: queC (GXM21_05340).
8) 7-Cyano-7-carbaguanine => 7-Aminomethyl-7-carbaguanine. 7-Aminomethyl-7-carbaguanine + 2 NADP+ <=> 7-Cyano-7-carbaguanine + 2 NADPH + 2 H+ (R07605, EC 1.7.1.13). Catalysed by 7-cyano-7-deazaguanine reductase: queF (GXM21_00545).

Molybdenum cofactor biosynthesis, GTP => molybdenum cofactor (module M00880, partly present)
1) GTP => (8S)-3',8-Cyclo-7,8-dihydroguanosine 5'-triphosphate. GTP + S-Adenosyl-L-methionine + Reduced acceptor <=> (8S)-3',8-Cyclo-7,8-dihydroguanosine 5'-triphosphate + 5'-Deoxyadenosine + L-Methionine + Acceptor (R09394, EC 4.1.99.22). Catalysed by GTP 3',8-cyclase: moaA (GXM21_01325).
2) (8S)-3',8-Cyclo-7,8-dihydroguanosine 5'-triphosphate => Precursor Z. (8S)-3',8-Cyclo-7,8-dihydroguanosine 5'-triphosphate + H2O <=> Precursor Z + Diphosphate (R11372, EC 4.6.1.17). Catalysed by cyclic pyranopterin monophosphate synthase: moaC (GXM21_01380).
3) Precursor Z => Molybdopterin. Reaction R09395. No gene is listed for this step.
4) Molybdopterin => Adenylated molybdopterin. ATP + Molybdopterin <=> Diphosphate + Adenylated molybdopterin (R09726, EC 2.7.7.75). Catalysed by molybdopterin adenylyltransferase: GXM21_01390.
5) Adenylated molybdopterin => Molybdoenzyme molybdenum cofactor. Adenylated molybdopterin + Molybdate <=> Molybdoenzyme molybdenum cofactor + AMP + H2O (R09735, EC 2.10.1.1). Catalysed by molybdopterin molybdotransferase: GXM21_01320.

Further reactions
7,8-Dihydroneopterin => 6-(Hydroxymethyl)-7,8-dihydropterin. 7,8-Dihydroneopterin <=> Glycolaldehyde + 6-(Hydroxymethyl)-7,8-dihydropterin (R03504, EC 4.1.2.25). Catalysed by dihydroneopterin aldolase / 2-amino-4-hydroxy-6-hydroxymethyldihydropteridine diphosphokinase: folK (GXM21_05475).
6-(Hydroxymethyl)-7,8-dihydropterin => 6-Hydroxymethyl-7,8-dihydropterin diphosphate. ATP + 6-(Hydroxymethyl)-7,8-dihydropterin <=> AMP + 6-Hydroxymethyl-7,8-dihydropterin diphosphate (R03503, EC 2.7.6.3). Catalysed by dihydroneopterin aldolase / 2-amino-4-hydroxy-6-hydroxymethyldihydropteridine diphosphokinase: folK.
6-(Hydroxymethyl)-7,8-dihydropterin => Dihydropteroate. 6-(Hydroxymethyl)-7,8-dihydropterin + 4-Aminobenzoate <=> Dihydropteroate + H2O (R03066, EC 2.5.1.15). Catalysed by dihydropteroate synthase: folP (GXM21_05470).
6-Hydroxymethyl-7,8-dihydropterin diphosphate => Dihydropteroate. 6-Hydroxymethyl-7,8-dihydropterin diphosphate + 4-Aminobenzoate <=> Diphosphate + Dihydropteroate (R03067, EC 2.5.1.15). Catalysed by dihydropteroate synthase: folP.
Dihydropteroate => Dihydrofolate. ATP + Dihydropteroate + L-Glutamate <=> ADP + Orthophosphate + Dihydrofolate (R02237, EC 6.3.2.12, 6.3.2.17). Catalysed by dihydrofolate synthase / folylpolyglutamate synthase: GXM21_09850.
GTP => 2,5-Diamino-6-(5-phospho-D-ribosylamino)pyrimidin-4(3H)-one. GTP + 4 H2O <=> Formate + 2,5-Diamino-6-(5-phospho-D-ribosylamino)pyrimidin-4(3H)-one + 2 Orthophosphate (R00425, EC 3.5.4.25). Catalysed by 3,4-dihydroxy 2-butanone 4-phosphate synthase / GTP cyclohydrolase II: GXM21_03005.
7,8-Dihydroneopterin 3'-triphosphate => 6-Pyruvoyltetrahydropterin. 7,8-Dihydroneopterin 3'-triphosphate <=> 6-Pyruvoyltetrahydropterin + Triphosphate (R04286, EC 4.2.3.12). Catalysed by 6-pyruvoyltetrahydropterin/6-carboxytetrahydropterin synthase: queD.
4-(beta-D-Ribofuranosyl)aniline 5'-phosphate + 6-Hydroxymethyl-7,8-dihydropterin diphosphate => N-[(7,8-Dihydropterin-6-yl)methyl]-4-(beta-D-ribofuranosyl)aniline 5'-phosphate. 6-Hydroxymethyl-7,8-dihydropterin diphosphate + 4-(beta-D-Ribofuranosyl)aniline 5'-phosphate <=> N-[(7,8-Dihydropterin-6-yl)methyl]-4-(beta-D-ribofuranosyl)aniline 5'-phosphate + Diphosphate (R10339, EC 2.5.1.105). Catalysed by 7,8-dihydropterin-6-yl-methyl-4-(beta-D-ribofuranosyl)aminobenzene 5'-phosphate synthase: GXM21_09070, GXM21_09075.
Tetrahydrofolate <=> THF-L-glutamate. ATP + Tetrahydrofolate + L-Glutamate <=> ADP + Orthophosphate + THF-L-glutamate (R00942, EC 6.3.2.17). Catalysed by dihydrofolate synthase / folylpolyglutamate synthase: GXM21_09850.
Molybdoenzyme molybdenum cofactor => Cytidylyl molybdenum cofactor. Molybdoenzyme molybdenum cofactor + CTP <=> Cytidylyl molybdenum cofactor + Diphosphate (R11582, EC 2.7.7.76). Catalysed by molybdenum cofactor cytidylyltransferase: GXM21_01355.
THF-polyglutamate <=> THF-polyglutamate. ATP + THF-polyglutamate(n) + L-Glutamate <=> ADP + Orthophosphate + THF-polyglutamate(n+1) (R04241, EC 6.3.2.17). Catalysed by dihydrofolate synthase / folylpolyglutamate synthase: GXM21_09850.

Modules complete in this genome
PreQ1 biosynthesis, GTP => 7-Aminomethyl-7-deazaguanine (M00988)
